FoF1-type ATP synthase in Geminocystis herdmanii PCC 6308

Genome GCF_000332235.1 (Cyanobacteriota); 9 of 12 orthologous groups present.

- AtpA, FoF1-type ATP synthase, alpha subunit (COG0056; EC 7.1.2.2): SYN6308_RS08905 (WP_017294091.1, 501 aa)
  ATP + H2O + 4 H(+)(in) = ADP + phosphate + 5 H(+)(out)
- AtpD, FoF1-type ATP synthase, beta subunit (COG0055; EC 7.1.2.2): SYN6308_RS11595 (WP_017294608.1, 482 aa)
  ATP + H2O + 4 H(+)(in) = ADP + phosphate + 5 H(+)(out)
- AtpG, FoF1-type ATP synthase, gamma subunit (COG0224; EC 7.1.2.2): SYN6308_RS08910 (WP_017294092.1, 315 aa)
  ATP + H2O + 4 H(+)(in) = ADP + phosphate + 5 H(+)(out)
- AtpH, FoF1-type ATP synthase, delta subunit (COG0712; EC 7.1.2.2): SYN6308_RS08900 (WP_017294090.1, 184 aa)
  ATP + H2O + 4 H(+)(in) = ADP + phosphate + 5 H(+)(out)
- AtpC, FoF1-type ATP synthase, epsilon subunit (COG0355; EC 7.1.2.2): SYN6308_RS11590 (WP_017294607.1, 133 aa)
  ATP + H2O + 4 H(+)(in) = ADP + phosphate + 5 H(+)(out)
- AtpB, FoF1-type ATP synthase, membrane subunit a (COG0356; EC 7.1.2.2): SYN6308_RS08880 (WP_017294086.1, 252 aa)
  ATP + H2O + 4 H(+)(in) = ADP + phosphate + 5 H(+)(out)
- AtpF, FoF1-type ATP synthase, membrane subunit b or b' (COG0711; EC 7.1.2.2): SYN6308_RS08890 (WP_017294088.1, 158 aa), SYN6308_RS08895 (WP_017294089.1, 174 aa)
  ATP + H2O + 4 H(+)(in) = ADP + phosphate + 5 H(+)(out)
- AtpE, FoF1-type ATP synthase, membrane subunit c/Archaeal/vacuolar-type H+-ATPase, subunit K (COG0636; EC 7.1.2.2): SYN6308_RS08885 (WP_017294087.1, 81 aa)
  ATP + H2O + 4 H(+)(in) = ADP + phosphate + 5 H(+)(out)
- Atp1, FoF1-type ATP synthase subunit Atp1, cyanobacterial family (COG5756; EC 7.1.2.2): SYN6308_RS08875 (WP_017294085.1, 152 aa)
  ATP + H2O + 4 H(+)(in) = ADP + phosphate + 5 H(+)(out)
Not found in this genome: AtpI (COG3312), AtpZ (COG5336), AtpR (COG5757)
